# Protein biosynthesis > ribosome biogenesis > large ribosomal subunit (LSU) > LSU processome > 60S ribosomal subunit cytoplasmic maturation > ribosome assembly GTPase (LSG1)

Organism: Brassica oleracea
Source: MapMan bin assignment (PLAZA 5.0)

Genes assigned to this bin (2):
- BolC4t27178H
- BolC8t48823H

Identifier: 17.1.2.2.3.1
Parent bin: Protein biosynthesis > ribosome biogenesis > large ribosomal subunit (LSU) > LSU processome > 60S ribosomal subunit cytoplasmic maturation
